tnfaip6
Organism: Xenopus tropicalis

Receptors in cell-cell communication lists:
1. lrp1: listed by ConnectomeDB2025; inferred from the human pair; PMID 36028175